A KEGG organism pathway
Organism: Rugositalea oryzae (Prokaryotes > Bacteria > Alphaproteobacteria > Rugositalea)
Projected from a reference pathway through KEGG orthologs, so not all of it need apply to this organism.

Reactions
  UDP-N-acetyl-alpha-D-glucosamine => UDP-N-acetyl-3-(1-carboxyvinyl)-D-glucosamine. Phosphoenolpyruvate + UDP-N-acetyl-alpha-D-glucosamine <=> UDP-N-acetyl-3-(1-carboxyvinyl)-D-glucosamine + Orthophosphate (R00660, EC 2.5.1.7). Catalysed by UDP-N-acetylglucosamine 1-carboxyvinyltransferase: RHPLAN_06740, RHPLAN_63410.
  UDP-N-acetyl-3-(1-carboxyvinyl)-D-glucosamine => UDP-N-acetylmuramate. UDP-N-acetylmuramate + NAD+ <=> UDP-N-acetyl-3-(1-carboxyvinyl)-D-glucosamine + NADH + H+ (R03191, EC 1.3.1.98). Catalysed by UDP-N-acetylmuramate dehydrogenase: RHPLAN_58380.
  UDP-N-acetylmuramate => UDP-N-acetylmuramoyl-L-alanine. ATP + UDP-N-acetylmuramate + L-Alanine <=> ADP + Orthophosphate + UDP-N-acetylmuramoyl-L-alanine (R03193, EC 6.3.2.8). Catalysed by UDP-N-acetylmuramate--alanine ligase: RHPLAN_58390.
  UDP-N-acetylmuramoyl-L-alanine => UDP-N-acetylmuramoyl-L-alanyl-D-glutamate. ATP + UDP-N-acetylmuramoyl-L-alanine + D-Glutamate <=> ADP + Orthophosphate + UDP-N-acetylmuramoyl-L-alanyl-D-glutamate (R02783, EC 6.3.2.9). Catalysed by UDP-N-acetylmuramoylalanine--D-glutamate ligase: RHPLAN_58440.
  UDP-N-acetylmuramoyl-L-alanyl-gamma-D-glutamyl-L-lysine + D-Alanyl-D-alanine => UDPMurNAc(oyl-L-Ala-D-gamma-Glu-L-Lys-D-Ala-D-Ala). ATP + UDP-N-acetylmuramoyl-L-alanyl-gamma-D-glutamyl-L-lysine + D-Alanyl-D-alanine <=> ADP + Orthophosphate + UDPMurNAc(oyl-L-Ala-D-gamma-Glu-L-Lys-D-Ala-D-Ala) (R04573, EC 6.3.2.10). Catalysed by UDP-N-acetylmuramoyl-tripeptide--D-alanyl-D-alanine ligase: RHPLAN_58460.
  UDPMurNAc(oyl-L-Ala-D-gamma-Glu-L-Lys-D-Ala-D-Ala) + di-trans,poly-cis-Undecaprenyl phosphate => MurAc(oyl-L-Ala-D-gamma-Glu-L-Lys-D-Ala-D-Ala)-diphospho-undecaprenol. UDPMurNAc(oyl-L-Ala-D-gamma-Glu-L-Lys-D-Ala-D-Ala) + di-trans,poly-cis-Undecaprenyl phosphate <=> UMP + MurAc(oyl-L-Ala-D-gamma-Glu-L-Lys-D-Ala-D-Ala)-diphospho-undecaprenol (R05629, EC 2.7.8.13). Catalysed by phospho-N-acetylmuramoyl-pentapeptide-transferase: RHPLAN_58450.
  MurAc(oyl-L-Ala-D-gamma-Glu-L-Lys-D-Ala-D-Ala)-diphospho-undecaprenol => Undecaprenyl-diphospho-N-acetylmuramoyl-(N-acetylglucosamine)-L-alanyl-gamma-D-glutamyl-L-lysyl-D-alanyl-D-alanine. MurAc(oyl-L-Ala-D-gamma-Glu-L-Lys-D-Ala-D-Ala)-diphospho-undecaprenol + UDP-N-acetyl-alpha-D-glucosamine <=> Undecaprenyl-diphospho-N-acetylmuramoyl-(N-acetylglucosamine)-L-alanyl-gamma-D-glutamyl-L-lysyl-D-alanyl-D-alanine + UDP (R05662, EC 2.4.1.227). Catalysed by UDP-N-acetylglucosamine--N-acetylmuramyl-(pentapeptide) pyrophosphoryl-undecaprenol N-acetylglucosamine transferase: RHPLAN_58400.
  UDP-N-acetylmuramoyl-L-alanyl-D-glutamate => UDP-N-acetylmuramoyl-L-alanyl-gamma-D-glutamyl-meso-2,6-diaminopimelate. ATP + UDP-N-acetylmuramoyl-L-alanyl-D-glutamate + meso-2,6-Diaminoheptanedioate <=> ADP + Orthophosphate + UDP-N-acetylmuramoyl-L-alanyl-gamma-D-glutamyl-meso-2,6-diaminopimelate (R02788, EC 6.3.2.13). Catalysed by UDP-N-acetylmuramoyl-L-alanyl-D-glutamate--2,6-diaminopimelate ligase: RHPLAN_58470.
  UDP-N-acetylmuramoyl-L-alanyl-gamma-D-glutamyl-meso-2,6-diaminopimelate + D-Alanyl-D-alanine => UDP-N-acetylmuramoyl-L-alanyl-D-glutamyl-6-carboxy-L-lysyl-D-alanyl-D-alanine. ATP + UDP-N-acetylmuramoyl-L-alanyl-gamma-D-glutamyl-meso-2,6-diaminopimelate + D-Alanyl-D-alanine <=> ADP + Orthophosphate + UDP-N-acetylmuramoyl-L-alanyl-D-glutamyl-6-carboxy-L-lysyl-D-alanyl-D-alanine (R04617, EC 6.3.2.10). Catalysed by UDP-N-acetylmuramoyl-tripeptide--D-alanyl-D-alanine ligase: RHPLAN_58460.
  UDP-N-acetylmuramoyl-L-alanyl-D-glutamyl-6-carboxy-L-lysyl-D-alanyl-D-alanine + di-trans,poly-cis-Undecaprenyl phosphate => Undecaprenyl-diphospho-N-acetylmuramoyl-L-alanyl-D-glutamyl-meso-2,6-diaminopimeloyl-D-alanyl-D-alanine. UDP-N-acetylmuramoyl-L-alanyl-D-glutamyl-6-carboxy-L-lysyl-D-alanyl-D-alanine + di-trans,poly-cis-Undecaprenyl phosphate <=> UMP + Undecaprenyl-diphospho-N-acetylmuramoyl-L-alanyl-D-glutamyl-meso-2,6-diaminopimeloyl-D-alanyl-D-alanine (R05630, EC 2.7.8.13). Catalysed by phospho-N-acetylmuramoyl-pentapeptide-transferase: RHPLAN_58450.
  Undecaprenyl-diphospho-N-acetylmuramoyl-L-alanyl-D-glutamyl-meso-2,6-diaminopimeloyl-D-alanyl-D-alanine => Undecaprenyl-diphospho-N-acetylmuramoyl-(N-acetylglucosamine)-L-alanyl-D-glutamyl-meso-2,6-diaminopimeloyl-D-alanyl-D-alanine. Undecaprenyl-diphospho-N-acetylmuramoyl-L-alanyl-D-glutamyl-meso-2,6-diaminopimeloyl-D-alanyl-D-alanine + UDP-N-acetyl-alpha-D-glucosamine <=> Undecaprenyl-diphospho-N-acetylmuramoyl-(N-acetylglucosamine)-L-alanyl-D-glutamyl-meso-2,6-diaminopimeloyl-D-alanyl-D-alanine + UDP (R05032, EC 2.4.1.227). Catalysed by UDP-N-acetylglucosamine--N-acetylmuramyl-(pentapeptide) pyrophosphoryl-undecaprenol N-acetylglucosamine transferase: RHPLAN_58400.
  UDP-N-acetyl-3-(1-carboxyvinyl)-D-glucosamine => UDP-N-acetylmuramate. UDP-N-acetylmuramate + NADP+ <=> UDP-N-acetyl-3-(1-carboxyvinyl)-D-glucosamine + NADPH + H+ (R03192, EC 1.3.1.98). Catalysed by UDP-N-acetylmuramate dehydrogenase: RHPLAN_58380.
  D-Alanine <=> D-Alanyl-D-alanine. ATP + 2 D-Alanine <=> ADP + Orthophosphate + D-Alanyl-D-alanine (R01150, EC 6.3.2.4). Catalysed by D-alanine-D-alanine ligase: RHPLAN_16270, RHPLAN_58360.
  trans,trans-Farnesyl diphosphate => di-trans,poly-cis-Undecaprenyl diphosphate. trans,trans-Farnesyl diphosphate + 8 Isopentenyl diphosphate <=> di-trans,poly-cis-Undecaprenyl diphosphate + 8 Diphosphate (R06447, EC 2.5.1.31). Catalysed by undecaprenyl diphosphate synthase: RHPLAN_14800, RHPLAN_39090.
  di-trans,poly-cis-Undecaprenyl diphosphate => di-trans,poly-cis-Undecaprenyl phosphate. di-trans,poly-cis-Undecaprenyl diphosphate + H2O <=> di-trans,poly-cis-Undecaprenyl phosphate + Orthophosphate (R05627, EC 3.6.1.27). Catalysed by undecaprenyl-diphosphatase: RHPLAN_03260.

Other genes on the map
  RHPLAN_69460: monofunctional biosynthetic peptidoglycan transglycosylase [K03814; EC 2.4.99.28]
  RHPLAN_10260: membrane carboxypeptidase/penicillin-binding protein [K05366; EC 2.4.99.28, 3.4.16.4]
  RHPLAN_29230: penicillin-binding protein, 1A family [K05366; EC 2.4.99.28, 3.4.16.4]
  RHPLAN_43620: Multimodular transpeptidase-transglycosylase [K05366; EC 2.4.99.28, 3.4.16.4]
  RHPLAN_70160: penicillin-binding protein [K05366; EC 2.4.99.28, 3.4.16.4]
  RHPLAN_33450: penicillin-binding protein 1C [K05367; EC 2.4.99.28]
  RHPLAN_58430: cell division protein FtsW [K03588; EC 2.4.99.28]
  RHPLAN_58480: cell division protein FtsI/penicillin-binding protein 2 [K03587; EC 3.4.16.4]
  RHPLAN_39860: D-alanyl-D-alanine carboxypeptidase [K07258; EC 3.4.16.4]
  RHPLAN_40480: D-alanyl-D-alanine carboxypeptidase [K07258; EC 3.4.16.4]
  RHPLAN_64580: D-alanyl-D-alanine carboxypeptidase [K07259; EC 3.4.16.4, 3.4.21.-]

This pathway is Peptidoglycan biosynthesis - Rugositalea oryzae.
KEGG pathway rhz00550
Class: Metabolism > Glycan biosynthesis and metabolism
